A KEGG organism pathway
Organism: Meyerozyma guilliermondii (Eukaryotes > Fungi > Ascomycetes > Pichiomycetes)
The steps and any description are KEGG's general ones. This genome's genes are matched to them by orthology.

## Reactions
- myo-Inositol + CDP-diacylglycerol => 1-Phosphatidyl-D-myo-inositol. CDP-diacylglycerol + myo-Inositol <=> CMP + 1-Phosphatidyl-D-myo-inositol (R01802, EC 2.7.8.11). Catalysed by CDP-diacylglycerol--inositol 3-phosphatidyltransferase: PGUG_04166.
- 1-Phosphatidyl-D-myo-inositol => 1,2-Diacyl-sn-glycerol + Inositol 1-phosphate. 1-Phosphatidyl-D-myo-inositol + H2O <=> Inositol 1-phosphate + 1,2-Diacyl-sn-glycerol (R03332, EC 3.1.4.11). Catalysed by phosphatidylinositol phospholipase C, delta: PGUG_00206.
- 1-Phosphatidyl-D-myo-inositol => 1-Phosphatidyl-1D-myo-inositol 4-phosphate. ATP + 1-Phosphatidyl-D-myo-inositol <=> ADP + 1-Phosphatidyl-1D-myo-inositol 4-phosphate (R03361, EC 2.7.1.67). Catalysed by phosphatidylinositol 4-kinase A: PGUG_03472; phosphatidylinositol 4-kinase type 2: PGUG_05556; phosphatidylinositol 4-kinase B: PGUG_03404.
- 1-Phosphatidyl-1D-myo-inositol 4-phosphate => 1-Phosphatidyl-D-myo-inositol 4,5-bisphosphate. ATP + 1-Phosphatidyl-1D-myo-inositol 4-phosphate <=> ADP + 1-Phosphatidyl-D-myo-inositol 4,5-bisphosphate (R03469, EC 2.7.1.68). Catalysed by 1-phosphatidylinositol-4-phosphate 5-kinase: PGUG_03452.
- 1-Phosphatidyl-D-myo-inositol 4,5-bisphosphate => D-myo-Inositol 1,4,5-trisphosphate + 1,2-Diacyl-sn-glycerol. 1-Phosphatidyl-D-myo-inositol 4,5-bisphosphate + H2O <=> D-myo-Inositol 1,4,5-trisphosphate + 1,2-Diacyl-sn-glycerol (R03435, EC 3.1.4.11). Catalysed by phosphatidylinositol phospholipase C, delta: PGUG_00206.
- 1D-myo-Inositol 1,3,4,6-tetrakisphosphate => 1D-myo-Inositol 1,3,4,5,6-pentakisphosphate. ATP + 1D-myo-Inositol 1,3,4,6-tetrakisphosphate <=> ADP + 1D-myo-Inositol 1,3,4,5,6-pentakisphosphate (R03478, EC 2.7.1.140). Catalysed by inositol-polyphosphate multikinase: PGUG_02125.
- 1D-myo-Inositol 1,3,4,5,6-pentakisphosphate => Phytic acid. Phytic acid + ADP <=> 1D-myo-Inositol 1,3,4,5,6-pentakisphosphate + ATP (R05202, EC 2.7.1.158). Catalysed by inositol-pentakisphosphate 2-kinase: PGUG_04568.
- Phytic acid => 1-Diphosinositol pentakisphosphate. ATP + Phytic acid <=> ADP + 1-Diphosinositol pentakisphosphate (R05799, EC 2.7.4.24). Catalysed by inositol-hexakisphosphate/diphosphoinositol-pentakisphosphate 1-kinase: PGUG_02174.
- 1-Diphosinositol pentakisphosphate => 1D-myo-Inositol 1,5-bis(diphosphate) 2,3,4,6-tetrakisphosphate. ATP + 1-Diphosinositol pentakisphosphate <=> ADP + 1D-myo-Inositol 1,5-bis(diphosphate) 2,3,4,6-tetrakisphosphate (R10548, EC 2.7.4.21). Catalysed by inositol-hexakisphosphate 5-kinase: PGUG_04219.
- Phytic acid => 5-PP-InsP5. ATP + Phytic acid <=> ADP + 5-PP-InsP5 (R09087, EC 2.7.4.21). Catalysed by inositol-hexakisphosphate 5-kinase: PGUG_04219.
- 5-PP-InsP5 => 1D-myo-Inositol 1,5-bis(diphosphate) 2,3,4,6-tetrakisphosphate. ATP + 5-PP-InsP5 <=> ADP + 1D-myo-Inositol 1,5-bis(diphosphate) 2,3,4,6-tetrakisphosphate (R08964, EC 2.7.4.24). Catalysed by inositol-hexakisphosphate/diphosphoinositol-pentakisphosphate 1-kinase: PGUG_02174.
- 1D-myo-Inositol 1,3,4,5-tetrakisphosphate => 1D-myo-Inositol 1,3,4,5,6-pentakisphosphate. ATP + 1D-myo-Inositol 1,3,4,5-tetrakisphosphate <=> ADP + 1D-myo-Inositol 1,3,4,5,6-pentakisphosphate (R10953, EC 2.7.1.151). Catalysed by inositol-polyphosphate multikinase: PGUG_02125.
- D-myo-Inositol 1,4,5-trisphosphate => 1D-myo-Inositol 1,4,5,6-tetrakisphosphate. ATP + D-myo-Inositol 1,4,5-trisphosphate <=> ADP + 1D-myo-Inositol 1,4,5,6-tetrakisphosphate (R05800, EC 2.7.1.151). Catalysed by inositol-polyphosphate multikinase: PGUG_02125.
- 1D-myo-Inositol 1,4,5,6-tetrakisphosphate => 1D-myo-Inositol 1,3,4,5,6-pentakisphosphate. ATP + 1D-myo-Inositol 1,4,5,6-tetrakisphosphate <=> ADP + 1D-myo-Inositol 1,3,4,5,6-pentakisphosphate (R05801, EC 2.7.1.151). Catalysed by inositol-polyphosphate multikinase: PGUG_02125.
- 1-Phosphatidyl-D-myo-inositol 4,5-bisphosphate => 1-Phosphatidyl-1D-myo-inositol 4-phosphate. 1-Phosphatidyl-D-myo-inositol 4,5-bisphosphate + H2O <=> 1-Phosphatidyl-1D-myo-inositol 4-phosphate + Orthophosphate (R04404, EC 3.1.3.36). Catalysed by synaptojanin: PGUG_00153, PGUG_01799.
- 1-Phosphatidyl-1D-myo-inositol 3-phosphate => 1-Phosphatidyl-D-myo-inositol. 1-Phosphatidyl-1D-myo-inositol 3-phosphate + H2O <=> 1-Phosphatidyl-D-myo-inositol + Orthophosphate (R03363, EC 3.1.3.67). Catalysed by phosphatidylinositol-3,4,5-trisphosphate 3-phosphatase and dual-specificity protein phosphatase PTEN: PGUG_00790.
- 1-Phosphatidyl-D-myo-inositol => 1-Phosphatidyl-1D-myo-inositol 3-phosphate. ATP + 1-Phosphatidyl-D-myo-inositol <=> ADP + 1-Phosphatidyl-1D-myo-inositol 3-phosphate (R03362, EC 2.7.1.137). Catalysed by phosphatidylinositol 3-kinase: PGUG_04357.
- 1-Phosphatidyl-1D-myo-inositol 3-phosphate => 1-Phosphatidyl-1D-myo-inositol 3,5-bisphosphate. ATP + 1-Phosphatidyl-1D-myo-inositol 3-phosphate <=> ADP + 1-Phosphatidyl-1D-myo-inositol 3,5-bisphosphate (R05802, EC 2.7.1.150). Catalysed by 1-phosphatidylinositol-3-phosphate 5-kinase: PGUG_02720.
- 1-Phosphatidyl-1D-myo-inositol 3,5-bisphosphate => 1-Phosphatidyl-1D-myo-inositol 5-phosphate. 1-Phosphatidyl-1D-myo-inositol 3,5-bisphosphate + H2O <=> 1-Phosphatidyl-1D-myo-inositol 5-phosphate + Orthophosphate (R10928, EC 3.1.3.95). Catalysed by myotubularin-related protein 6/7/8: PGUG_01706.
- Phosphatidylinositol-3,4,5-trisphosphate => 1-Phosphatidyl-D-myo-inositol 4,5-bisphosphate. Phosphatidylinositol-3,4,5-trisphosphate + H2O <=> 1-Phosphatidyl-D-myo-inositol 4,5-bisphosphate + Orthophosphate (R04513, EC 3.1.3.67). Catalysed by phosphatidylinositol-3,4,5-trisphosphate 3-phosphatase and dual-specificity protein phosphatase PTEN: PGUG_00790.
- Phosphatidylinositol-3,4,5-trisphosphate => 1-Phosphatidyl-1D-myo-inositol 3,4-bisphosphate. Phosphatidylinositol-3,4,5-trisphosphate + H2O <=> 1-Phosphatidyl-1D-myo-inositol 3,4-bisphosphate + Orthophosphate (R09827, EC 3.1.3.36). Catalysed by synaptojanin: PGUG_00153, PGUG_01799.
- 1-Phosphatidyl-1D-myo-inositol 4-phosphate => 1,2-Diacyl-sn-glycerol + 1D-myo-Inositol 1,4-bisphosphate. 1-Phosphatidyl-1D-myo-inositol 4-phosphate + H2O <=> 1D-myo-Inositol 1,4-bisphosphate + 1,2-Diacyl-sn-glycerol (R10952, EC 3.1.4.11). Catalysed by phosphatidylinositol phospholipase C, delta: PGUG_00206.
- 1-Phosphatidyl-1D-myo-inositol 4-phosphate => 1-Phosphatidyl-D-myo-inositol. 1-Phosphatidyl-1D-myo-inositol 4-phosphate + H2O <=> 1-Phosphatidyl-D-myo-inositol + Orthophosphate (R11680, EC 3.1.3.-). Catalysed by phosphatidylinositol 4-phosphatase: PGUG_01767.
- 1-Phosphatidyl-D-myo-inositol => 1-Phosphatidyl-1D-myo-inositol 5-phosphate. ATP + 1-Phosphatidyl-D-myo-inositol <=> ADP + 1-Phosphatidyl-1D-myo-inositol 5-phosphate (R10951, EC 2.7.1.150). Catalysed by 1-phosphatidylinositol-3-phosphate 5-kinase: PGUG_02720.

## Other genes on the map
- PGUG_04383: hypothetical protein [K02677; EC 2.7.11.13]
- PGUG_05426: hypothetical protein [K02183]
- PGUG_04665: calmodulin [K02183]

The pathway described above: Phosphatidylinositol signaling system - Meyerozyma guilliermondii
KEGG pathway pgu04070
Class: Environmental Information Processing > Signal transduction
